EMBL GEMs Kaistia adipata DSM 17808: Central Metabolism
Organism: Kaistia adipata DSM 17808
5 reactions and 7 genes.
The model file names no subsystems; reactions are grouped by the subsystem or pathway that their identifiers have in BiGG, VMH, KEGG or MetaCyc, so a group may be only a fragment of its pathway.

1. Glycerol-3-phosphate dehydrogenase (FAD) (G3PD), EC 1.1.99.5
   FAD + Glycerol 3-phosphate → Dihydroxyacetone phosphate + FADH2  (cytosol)
   Genes: WP_051231573.1

2. Gamma-hydroxybutyrate dehydrogenase (NADPH) (GHBDHy), EC 1.1.1.-, 1.1.1.
   H+ + NADPH + Succinic semialdehyde ⇌ Gamma-hydroxybutyrate + NADP+  (cytosol)
   Genes: WP_029076801.1

3. Inositol 2-dehydrogenase (INS2D), EC 1.1.1.18
   Myo-Inositol + NAD+ → H+ + NADH + 2-Inosose  (cytosol)
   Genes: WP_029073795.1 or WP_029076263.1 or WP_035829857.1

4. 3-oxoacid CoA-transferase (Succinyl-CoA: acetoacetate) (OCOAT1), EC 2.8.3.5
   Acetoacetate + Succinyl-CoA → Acetoacetyl-CoA + Succinate  (cytosol)
   Genes: WP_051231477.1

5. Pyruvate,phosphate dikinase. (PPDK), EC 2.7.9.1
   ATP + Phosphate + Pyruvate → AMP + H+ + Phosphoenolpyruvate + Diphosphate  (cytosol)
   Genes: WP_029075702.1

Genes: WP_051231573.1, WP_029076801.1, WP_029073795.1, WP_029076263.1, WP_035829857.1, WP_051231477.1, WP_029075702.1